LPS lipid A biosynthesis in Ulvibacter litoralis

Class: Bacterial outer membrane biogenesis. Proteins placed by automatic annotation (unreviewed entries).

Member: UDP-3-O-(3-hydroxymyristoyl)glucosamine N-acyltransferase (EC 2.3.1.191). Genes: lpxD (SAMN05421855_102464, A0A1G7FCY0)
  a UDP-3-O-[(3R)-3-hydroxyacyl]-alpha-D-glucosamine + a (3R)-hydroxyacyl-[ACP] = a UDP-2-N,3-O-bis[(3R)-3-hydroxyacyl]-alpha-D-glucosamine + holo-[ACP] + H(+) [RHEA:53836]
